A KEGG organism pathway
Organism: Glycine max (soybean) (Eukaryotes > Plants > Eudicots > Pea family)
The steps and any description are KEGG's general ones. This genome's genes are matched to them by orthology.

[Genes]
100799387: uncharacterized protein LOC100799387 [K03083; EC 2.7.11.26]
100820098: uncharacterized protein LOC100820098 [K03083; EC 2.7.11.26]
100786284: mitogen-activated protein kinase kinase 6 [K04368; EC 2.7.12.2]
100792457: mitogen-activated protein kinase kinase 6 [K04368; EC 2.7.12.2]
100786314: mitogen-activated protein kinase 13 [K04371; EC 2.7.11.24]
100802929: uncharacterized protein LOC100802929 [K04371; EC 2.7.11.24]
100499696: uncharacterized protein LOC100499696 [K04392]
100527158: Rho-related protein [K04392]
100527464: ROP GTPase family protein [K04392]
100791566: Rho-related GTPase [K04392]
100794287: rac-like GTP-binding protein RAC2 isoform X1 [K04392]
100798550: uncharacterized protein LOC100798550 [K04392]
100801284: rac-like GTP-binding protein RHO1 [K04392]
100803222: rac-like GTP-binding protein ARAC7 isoform X1 [K04392]
100805035: rac-like GTP-binding protein RAC1-like [K04392]
100805460: rac-like GTP-binding protein RAC13 [K04392]
100797955: actin-related protein 2/3 complex subunit 5A [K05754]
100809745: actin-related protein 2/3 complex subunit 5A isoform X1 [K05754]
100527736: uncharacterized LOC100527736 [K05755]
100778688: actin-related protein 2/3 complex subunit 4 [K05755]
100795255: actin-related protein 2/3 complex subunit 3 [K05756]
100819872: actin-related protein 2/3 complex subunit 3 [K05756]
100778212: actin-related protein 2/3 complex subunit 1B isoform X1 [K05757]
100789138: uncharacterized protein LOC100789138 [K05757]
100804478: actin-related protein 2/3 complex subunit 1B [K05757]
100527320: actin-related protein 2/3 complex subunit 2A [K05758]
100817997: actin-related protein 2/3 complex subunit 2B isoform X1 [K05758]
100819020: actin-related protein 2/3 complex subunit 2A [K05758]
100811569: afadin- and alpha-actinin-binding domain-containing protein [K06085]
100816818: afadin- and alpha-actinin-binding protein isoform X1 [K06085]
100788780: 3-phosphoinositide-dependent protein kinase 2 [K06276; EC 2.7.11.1]
100801891: 3-phosphoinositide-dependent protein kinase 2 [K06276; EC 2.7.11.1]
100779027: tubulin alpha-1 chain [K07374]
100780531: tubulin alpha-3 chain isoform X1 [K07374]
100781185: tubulin alpha-4 chain [K07374]
100784487: tubulin alpha-3 chain [K07374]
100785622: tubulin alpha-2 chain [K07374]
100786598: tubulin alpha-2 chain [K07374]
100787058: tubulin alpha-3 chain [K07374]
100789289: tubulin alpha-3 chain [K07374]
100796371: tubulin alpha-6 chain [K07374]
100799688: tubulin alpha chain [K07374]
100806907: uncharacterized protein LOC100806907 [K07374]
100807401: tubulin alpha-1 chain [K07374]
732582: tubulin A [K07374]
TUBB1 (100776983): tubulin beta-1 chain [K07375]
100781043: uncharacterized protein LOC100781043 [K07375]
100781525: tubulin beta chain [K07375]
100784236: tubulin beta chain [K07375]
100788253: tubulin beta-1 chain [K07375]
100793406: tubulin beta-1 chain [K07375]
100797652: tubulin beta-1 chain-like [K07375]
100797894: tubulin beta chain [K07375]
100798849: tubulin beta-4 chain [K07375]
100801608: tubulin beta chain [K07375]
100801893: tubulin beta chain-like [K07375]
TUBB2 (100811275): tubulin beta-2 chain [K07375]
100816898: tubulin beta-2 chain-like [K07375]
100818878: tubulin beta chain [K07375]
100819408: tubulin beta chain [K07375]
100819883: tubulin beta chain [K07375]
TUBB3 (547844): beta-tubulin [K07375]
TUBB (547917): tubulin beta chain [K07375]
100305536: uncharacterized protein LOC100305536 [K10418]
100305908: uncharacterized protein LOC100305908 [K10418]
100499739: dynein light chain type 1-like protein [K10418]
100500277: dynein light chain 1-like [K10418]
100527181: uncharacterized protein LOC100527181 [K10418]
100527224: uncharacterized protein LOC100527224 [K10418]
100527842: uncharacterized protein LOC100527842 [K10418]
100777142: dynein light chain 2, cytoplasmic [K10418]
100778859: dynein light chain 2, cytoplasmic [K10418]
100779040: dynein light chain 2, cytoplasmic-like [K10418]
100790593: dynein light chain, cytoplasmic [K10418]
100791759: uncharacterized protein LOC100791759 [K10418]
100805882: dynein light chain 2, cytoplasmic [K10418]
100805980: dynein light chain LC6, flagellar outer arm [K10418]
100808023: dynein light chain LC6, flagellar outer arm [K10418]
100808818: putative dynein light chain type 1 [K10418]
100818075: uncharacterized protein LOC100818075 [K10418]
100818671: dynein light chain LC6, flagellar outer arm [K10418]
102660848: dynein light chain, cytoplasmic [K10418]
112999562: probable dynein light chain [K10418]
100796648: actin-related protein 2 [K17260]
100803980: actin-related protein 2 [K17260]
100780462: actin-related protein 3 [K18584]

The pathway described above: IgSF CAM signaling - Glycine max (soybean)
KEGG pathway gmx04517
